FAD biosynthesis in Candidatus Fukatsuia symbiotica

Class: Cofactor biosynthesis. Proteins placed by automatic annotation (unreviewed entries).

Sub-pathway: FAD from FMN
Step 1 of 1: FAD synthase (EC 2.7.7.2); riboflavin kinase (EC 2.7.1.26). Genes: ribF (CCS41_08430, A0A2U8I5R2)
  FMN + ATP + H(+) = FAD + diphosphate [RHEA:17237]
  riboflavin + ATP = FMN + ADP + H(+) [RHEA:14357]
